# Araip.VR4NX targets (part 2 of 4)

Organism: Arachis ipaensis
Source: PlantRegMap
Method: promoter scan with the factor's binding motif, no further support

Genes with the motif in their promoter, continued:
Araip.C43LL, Araip.1XT8K, Araip.7LZ19, Araip.LTR7R, Araip.Q0IG2, Araip.8AS9F, Araip.NDE9S, Araip.JI04L, Araip.XLN10, Araip.W6E8H, Araip.I7UCD, Araip.M9ZRH, Araip.AH1WU, Araip.EKA65, Araip.HYS4G, Araip.JY8IW, Araip.6W03Z, Araip.F60X2, Araip.FSR01, Araip.F0GS2, Araip.9ZI4V, Araip.TQ214, Araip.0B2YQ, Araip.UT77N, Araip.N0VUF,
Araip.MR96V, Araip.V6GGV, Araip.CC8CA, Araip.BCN6D, Araip.F9I8B, Araip.VQ7IV, Araip.S5YCF, Araip.KYS53, Araip.IH9DT, Araip.YS1VM, Araip.ZD8Z8, Araip.MVQ85, Araip.AY20H, Araip.T2UX1, Araip.64059, Araip.G638T, Araip.P2BEY, Araip.GZ5CH, Araip.60WTQ, Araip.Y2DWL, Araip.RJJ5V, Araip.A6AG9, Araip.1618Q, Araip.JQ4TL, Araip.GB19B,
Araip.66UUH, Araip.YR17W, Araip.2GB7B, Araip.CN2DB, Araip.2NV9I, Araip.4BZ48, Araip.A5NYB, Araip.X0HMS, Araip.GWH2N, Araip.AJ0SM, Araip.Y2X13, Araip.V6H20, Araip.7IG5B, Araip.BL85Q, Araip.1SF2T, Araip.5G0GK, Araip.P2A3Z, Araip.DB4YJ, Araip.XB9QI, Araip.RW4VT, Araip.J71I0, Araip.Y8KHC, Araip.C9RNZ, Araip.IRU52, Araip.62CUG,
Araip.5Q0W7, Araip.GD6JI, Araip.PY0XX, Araip.3U6QN, Araip.59S34, Araip.9H8HA, Araip.T1I8I, Araip.182XT, Araip.S1MH9, Araip.WYU3G, Araip.G9AT5, Araip.RE9BT, Araip.JQ6VJ, Araip.BU70Y, Araip.I5YGD, Araip.TV6SE, Araip.A8394, Araip.5XQ3P, Araip.V3A9S, Araip.NHB47, Araip.E47JH, Araip.AU5HG, Araip.1TK5T, Araip.P43WB, Araip.VK95C,
Araip.R0VZ6, Araip.GXK2C, Araip.1P7A3, Araip.W0AVN, Araip.T1NF1, Araip.JR3SU, Araip.CD3NC, Araip.RS9ZU, Araip.3L67X, Araip.HI3AW, Araip.R8H9W, Araip.L1TDI, Araip.Y9U6T, Araip.WF4P7, Araip.541SF, Araip.YPG4I, Araip.9E60R, Araip.2ZR5R, Araip.S1T39, Araip.U8CTQ, Araip.V3D5V, Araip.Y2N10, Araip.V1C8T, Araip.16GYW, Araip.VS3LK,
Araip.H2JAJ, Araip.BR2ZW, Araip.0F55Y, Araip.99IBI, Araip.5XK5M, Araip.ZQ12C, Araip.R6H4D, Araip.FRL05, Araip.JIL9K, Araip.VL67X, Araip.T907T, Araip.F886M, Araip.1RB5V, Araip.IPD6U, Araip.9DY03, Araip.B6279, Araip.8A49C, Araip.41NBB, Araip.YIG64, Araip.FRW69, Araip.R7ZBI, Araip.SBZ2Q, Araip.50WH4, Araip.84L6B, Araip.34I8K,
Araip.TV66E, Araip.E2XDB, Araip.LBU7J, Araip.12PZA, Araip.U8WPZ, Araip.GUE86, Araip.B194V, Araip.YW9ZR, Araip.UL7VH, Araip.F1TBY, Araip.RL9X4, Araip.LM03J, Araip.LU5RW, Araip.GV4LZ, Araip.D3PAW, Araip.80D5A, Araip.B0SMD, Araip.096J9, Araip.1CD6X, Araip.SN4PX, Araip.EV3K6, Araip.K5YKI, Araip.730QA, Araip.QL8WJ, Araip.Q0UU1,
Araip.MW82X, Araip.C66NM, Araip.GS86J, Araip.GA8G2, Araip.FXX59, Araip.EPG74, Araip.Z0XNP, Araip.A9NXP, Araip.F1L08, Araip.68NZM, Araip.66N5R, Araip.B175B, Araip.A5MIH, Araip.A5TFY, Araip.N3AJU, Araip.R3ZVW, Araip.TB3VB, Araip.536TB, Araip.I7HHE, Araip.1V3M7, Araip.TA91T, Araip.I56T6, Araip.T7KEI, Araip.NKQ82, Araip.K8QIE,
Araip.IBW09, Araip.DWY4Y, Araip.HK4XI, Araip.F3TE1, Araip.YG8BB, Araip.Z40TR, Araip.B6F41, Araip.T62CA, Araip.M55WG, Araip.I15SP, Araip.4P0DM, Araip.DJ263, Araip.M0I6P, Araip.7A0S5, Araip.DN3PC, Araip.4M4DY, Araip.J66BF, Araip.791QQ, Araip.V37LB, Araip.T2U1L, Araip.4U33S, Araip.BQ0E3, Araip.1VS6J, Araip.YA2KV, Araip.04C4D,
Araip.X1P4Z, Araip.S21DW, Araip.64AIS, Araip.7611F, Araip.X0XQ7, Araip.2VT95, Araip.L23KJ, Araip.RTT76, Araip.9GH9C, Araip.K2XQ7, Araip.KX771, Araip.Y6NXQ, Araip.W8XCV, Araip.TQN5A, Araip.C2GKH, Araip.RK1ZX, Araip.GIN3T, Araip.TY5FK, Araip.GU2LZ, Araip.6M4IV, Araip.XG1QH, Araip.UR5EQ, Araip.UJE6P, Araip.5N036, Araip.Q34LR,
Araip.SRQ4Z, Araip.03EEP, Araip.K60YG, Araip.NG9G9, Araip.8R30V, Araip.EB9H7, Araip.FED5B, Araip.1T6CR, Araip.PS60B, Araip.53KJT, Araip.TAW9E, Araip.V6K3A, Araip.4FJ07, Araip.LYL3L, Araip.L6IGS, Araip.K9KUX, Araip.5CH0R, Araip.B19EY, Araip.V26H1, Araip.LMM7M, Araip.XP634, Araip.ZES1T, Araip.85AW8, Araip.P7XGH, Araip.B3H24,
Araip.YT3ZB, Araip.I2X2E, Araip.5F36T, Araip.0060U, Araip.VXF5K, Araip.I4J5L, Araip.WHA26, Araip.BSP2U, Araip.80INE, Araip.W72X4, Araip.C571L, Araip.RS8P6, Araip.DC7FR, Araip.U16M7, Araip.T3MH0, Araip.Q36GV, Araip.68328, Araip.E4T3A, Araip.Z6Y6I, Araip.MYR7V, Araip.V68WP, Araip.15HZ6, Araip.4KG33, Araip.96DTC, Araip.XS48D,
Araip.EZS2B, Araip.F555P, Araip.YN0XC, Araip.WP9FA, Araip.HTR97, Araip.S2QEB, Araip.5UW3J, Araip.N172F, Araip.SG5JN, Araip.2412K, Araip.7G5H2, Araip.KVR5X, Araip.QE1Q2, Araip.2N7ZX, Araip.C5CA0, Araip.K6NLX, Araip.8PP7H, Araip.736QB, Araip.1U3XT, Araip.500Y8, Araip.EI0W5, Araip.GF0NL, Araip.Z9NWY, Araip.4J8RL, Araip.N346R,
Araip.Z1JJD, Araip.1E0RS, Araip.5D9MY, Araip.JHL1F, Araip.1M4GL, Araip.64V16, Araip.Z9CFM, Araip.MTQ7F, Araip.C0K62, Araip.X04AD, Araip.5RQ8I, Araip.TF9F8, Araip.6LU6S, Araip.TB731, Araip.I6W4W, Araip.N3W5S, Araip.78KBA, Araip.0P2LB, Araip.GI6GZ, Araip.MTN4Y, Araip.21YUE, Araip.94DKY, Araip.SQD8Z, Araip.MJB5M, Araip.2DS4B,
Araip.TG5QJ, Araip.MEG0S, Araip.Y0XXQ, Araip.J0J61, Araip.EG7LS, Araip.6N93P, Araip.VPV02, Araip.Q9692, Araip.9E22S, Araip.VAZ21, Araip.0637R, Araip.5C6NC, Araip.VG3MP, Araip.4UW9L, Araip.G7685, Araip.09S39, Araip.Z5712, Araip.C1BEJ, Araip.UB259, Araip.IEQ0L, Araip.1SB73, Araip.IHN3B, Araip.JS37Z, Araip.U1U1M, Araip.IX78V,
Araip.R5FYB, Araip.J4XAL, Araip.HWV62, Araip.VQR5Z, Araip.96LCB, Araip.5CQ1K, Araip.2X722, Araip.GK787, Araip.E2BMF, Araip.HVS58, Araip.Z633S, Araip.73IW9, Araip.N1T7P, Araip.R7A4Q, Araip.5FB8R, Araip.PG4ID, Araip.P4KQP, Araip.TR8AR, Araip.9DA6B, Araip.Y6P1X, Araip.2X2JD, Araip.CQ4IL, Araip.X0CNX, Araip.YC9HS, Araip.7HH1H,
Araip.V287C, Araip.I0QD1, Araip.UBL5P, Araip.406J3, Araip.292MW, Araip.V0HHM, Araip.IA10F, Araip.QTU2G, Araip.EAR2R, Araip.VAN06, Araip.RQ4IC, Araip.1AL1M, Araip.4PV9M, Araip.GH9X1, Araip.P76ZD, Araip.GA8VL, Araip.HCY8H, Araip.R9IM6, Araip.WDW4R, Araip.3W1KE, Araip.RF30U, Araip.3JL07, Araip.EL948, Araip.D2DBJ, Araip.WL58S,
Araip.YH278, Araip.L5CYE, Araip.1C30E, Araip.H5K5M, Araip.48VTI, Araip.5J21J, Araip.UFJ3Y, Araip.CR61Q, Araip.N7GAW, Araip.ZI6F3, Araip.Q81GA, Araip.IK0A3, Araip.W59ZN, Araip.XM0UA, Araip.V48CN, Araip.62IDN, Araip.BT7D6, Araip.7EN7C, Araip.75DC1, Araip.Y6WEN, Araip.U6BJT, Araip.LV73G, Araip.C5XGE, Araip.GJI86, Araip.8L7SX,
Araip.DSY57, Araip.TKB58, Araip.N2I6Z, Araip.2FY3N, Araip.WP65K, Araip.TX0IY, Araip.80YPT, Araip.69M7X, Araip.Q461X, Araip.18MYY, Araip.U59JY, Araip.U9MU5, Araip.B2DS8, Araip.J4HI2, Araip.IK8G1, Araip.2Q9MF, Araip.9N6QI, Araip.S0EN6, Araip.XE18A, Araip.A206N, Araip.75B5J, Araip.B522D, Araip.Q4HPA, Araip.KTL6D, Araip.65HIY,
Araip.Y7FJ7, Araip.V6HZQ, Araip.FW2PT, Araip.6V6IG, Araip.1PX6A, Araip.GAR8H, Araip.BPN13, Araip.PE7RQ, Araip.QU734, Araip.68HT0, Araip.9J0IX, Araip.MXJ9W, Araip.S8IHV, Araip.2Y2JW, Araip.26UZY, Araip.UK6JB, Araip.07IUQ, Araip.RQV81, Araip.D0NU3, Araip.CR3I5, Araip.GSQ58, Araip.JE8NB, Araip.D6I6N, Araip.NYT7M, Araip.82NGY,
Araip.6BH36, Araip.B162Z, Araip.5E9Q3, Araip.8QP7K, Araip.E2EU7, Araip.A5H9W, Araip.Y4ZCC, Araip.51W2D, Araip.QE1HM, Araip.RF6JU, Araip.2P2KT, Araip.G3NMG, Araip.5G8LG, Araip.CTN4W, Araip.25URQ, Araip.AFF6E, Araip.NE5EV, Araip.CZJ61, Araip.5L0Y4, Araip.GDZ55, Araip.V4E0F, Araip.9BR1Z, Araip.KT1I1, Araip.S3M1C, Araip.7C3J5,
Araip.8Y88R, Araip.W9YFB, Araip.5V80A, Araip.V8YPW, Araip.KV5US, Araip.SNT4K, Araip.RTL4T, Araip.G2AKQ, Araip.N6QX9, Araip.L7ZFQ, Araip.KX3VJ, Araip.ZE4M6, Araip.9L3JA, Araip.TJ48Q, Araip.BPR1L, Araip.JK0PP, Araip.1MM96, Araip.3Y1JD, Araip.MW082, Araip.LYP7D, Araip.PI1LJ, Araip.320J1, Araip.40JWQ, Araip.4H1ZU, Araip.BJ6HU,
Araip.IN9TE, Araip.G6RF9, Araip.X2YQI, Araip.TL1W2, Araip.TPD9G, Araip.4U2CI, Araip.2550Y, Araip.SD07Q, Araip.V6ZHI, Araip.G2J9V, Araip.40YDN, Araip.XM71J, Araip.L153Y, Araip.6E4VC, Araip.PP5S8, Araip.FHK85, Araip.RIA4E, Araip.M3DKN, Araip.AH1XI, Araip.01CTA, Araip.5P69C, Araip.GM4CV, Araip.H52YU, Araip.L1GR6, Araip.PHL6K,
Araip.3R01Q, Araip.2CT8Y, Araip.D8NFL, Araip.1S5XZ, Araip.7DP4Q, Araip.68ENX, Araip.TYG09, Araip.E8KMS, Araip.42U68, Araip.Q0DNN, Araip.RQB6S, Araip.9F9R6, Araip.TJ4SI, Araip.SQW86, Araip.45MP0, Araip.FU10G, Araip.HX0ZU, Araip.IY2YB, Araip.LXM2D, Araip.UHJ6H, Araip.GD40H, Araip.KL1ZZ, Araip.2F6VL, Araip.DMN2L, Araip.K8PTD,
Araip.67QKV, Araip.0TX9X, Araip.IE85X, Araip.K4AYE, Araip.TTH4T, Araip.SG7HP, Araip.4298M, Araip.H2KJU, Araip.E8ZA8, Araip.7I2JX, Araip.6W75R, Araip.B2RDC, Araip.S0T1A, Araip.EC11U, Araip.HTR55, Araip.FW1K9, Araip.YX9F1, Araip.CK1WK, Araip.0549B, Araip.ZEH5L, Araip.TF3HI, Araip.VJP4M, Araip.95792, Araip.V2EY1, Araip.V2QC7,
Araip.WG7TH, Araip.B4HLQ, Araip.DEB1S, Araip.33PYF, Araip.5Z8W5, Araip.CJ98I, Araip.U3Y9R, Araip.SQ3RJ, Araip.PJ8VB, Araip.37TH3, Araip.IP7JB, Araip.GJ3XN, Araip.G6YUT, Araip.MN0PF, Araip.DVM5C, Araip.L95UJ, Araip.0VD9P, Araip.UJ6BH, Araip.DX8A0, Araip.85HBZ, Araip.AMI35, Araip.ZKI33, Araip.S3L8D, Araip.SU0ZJ, Araip.X4UM7,
Araip.CYN7F, Araip.FJL3S, Araip.P7G4I, Araip.WA5TF, Araip.57LQ6, Araip.68CA0, Araip.2KR54, Araip.PC4TT, Araip.E0476, Araip.DY2NP, Araip.VI27K, Araip.9H390, Araip.B9XI4, Araip.14EMX, Araip.F5TH8, Araip.6D3D9, Araip.NFG02, Araip.37D4B, Araip.3I6N9, Araip.R7SWT, Araip.16L7J, Araip.FAG7U, Araip.F9FI7, Araip.294KR, Araip.J4WHX,
Araip.N8F74, Araip.X1JSV, Araip.M1IU9, Araip.TGJ1H, Araip.F3EP7, Araip.L799T, Araip.WV24P, Araip.C5TMY, Araip.HY5UP, Araip.33RQP, Araip.DC1Z1, Araip.8SM65, Araip.JV8M8, Araip.8BA3N, Araip.EQ9HG, Araip.P32J8, Araip.HPX5B, Araip.ZF8FB, Araip.CX6D2, Araip.33H23, Araip.WWI38, Araip.MZ5AD, Araip.TH0I1, Araip.YZ55S, Araip.878L6,
Araip.LP41P, Araip.5V8J3, Araip.DK3E3, Araip.FW4IJ, Araip.Y7AG2, Araip.ZLP0T, Araip.PT6RL, Araip.80S1L, Araip.M8GI8, Araip.W3EAY, Araip.HM85T, Araip.C5X6A, Araip.GT6PV, Araip.YZ09I, Araip.X67ZE, Araip.9A6ZR, Araip.JM6K2, Araip.F3MXR, Araip.93SDV, Araip.CU8VC, Araip.WZ813, Araip.VWW6N, Araip.7ML0Y, Araip.2I5PU, Araip.I1716,
Araip.N0EQW, Araip.E4L3Y, Araip.SNG87, Araip.64JV0, Araip.1309E, Araip.00813, Araip.V7VQU, Araip.Z8V0Q, Araip.09KRR, Araip.563L5, Araip.BZ3UW, Araip.UW45Z, Araip.8BM2J, Araip.2X5BL, Araip.19HBE, Araip.24N70, Araip.B5KKJ, Araip.MY4SP, Araip.N80ID, Araip.X6B1P, Araip.6T97B, Araip.6QS7I, Araip.P20NI, Araip.VDT54, Araip.6L8TP,
Araip.QH8J7, Araip.KY5IH, Araip.4JA2X, Araip.ZNB8V, Araip.T2765, Araip.N40QT, Araip.LI5SE, Araip.S9NC2, Araip.BUP0G, Araip.5I8PP, Araip.Y28CH, Araip.AHN5C, Araip.QM0CK, Araip.KA7I0, Araip.Y0NSI, Araip.H1DFW, Araip.MFJ49, Araip.8T4WW, Araip.P948U, Araip.LM0M5, Araip.I9EXH, Araip.06FLN, Araip.RP235, Araip.NU6A6, Araip.GL0PH,
Araip.88K8I, Araip.1H7DX, Araip.SG9E5, Araip.ULJ7K, Araip.IS7MX, Araip.S698M, Araip.XTH1V, Araip.YG26I, Araip.4278J, Araip.GBW1H, Araip.J8KA7, Araip.20ER8, Araip.YS8I7, Araip.M9UMN, Araip.ZJG8W, Araip.QNM9K, Araip.A7TI1, Araip.KS6V8, Araip.FZ3G5, Araip.0V7S5, Araip.8FA2Y, Araip.1HM4P, Araip.31V2D, Araip.P64B2, Araip.BHU8R,
Araip.788L8, Araip.UVL6T, Araip.S87F1, Araip.TH463, Araip.RV8TN, Araip.8J9ZD, Araip.167J0, Araip.3CT26, Araip.IVV13, Araip.16BZ6, Araip.ML28B, Araip.XJ990, Araip.U8UW8, Araip.YHY3A, Araip.X4RTI, Araip.42C0C, Araip.7C3ZL, Araip.HYA5Y, Araip.73TA2, Araip.TC9TY, Araip.ZY4UN, Araip.BP9R5, Araip.18ICY, Araip.U91QP, Araip.8HP2H,
Araip.05IYL, Araip.ZBT5M, Araip.H1A89, Araip.RM7C3, Araip.WT898, Araip.26D0M, Araip.H591X, Araip.5H7X2, Araip.V0UR0, Araip.UFR5R, Araip.40IWR, Araip.PE4S7, Araip.J7I5Y, Araip.N0WUW, Araip.MQD5S, Araip.99NP9, Araip.LX878, Araip.M8LY4, Araip.ES7LH, Araip.PT3HW, Araip.RBV5T, Araip.F5H9F, Araip.U7ZVD, Araip.8H1P2, Araip.7AQ3E,
Araip.T9DPL, Araip.Q7UQ7, Araip.7CW07, Araip.N73Q7, Araip.MP6Y6, Araip.0W8SE, Araip.PSY67, Araip.Y2XWI, Araip.VB5GM, Araip.B82I6, Araip.G85GD, Araip.7CH4S, Araip.M88W5, Araip.YJ2ZI, Araip.A0P1L, Araip.C42RV, Araip.S5V38, Araip.FH1C1, Araip.KEH9S, Araip.KS8W2, Araip.AX1YB, Araip.P02AI, Araip.P3BPG, Araip.Q0TMR, Araip.UR8PC,
Araip.MA9UI, Araip.XT7UB, Araip.Z0P0W, Araip.PGI83, Araip.YM20L, Araip.X4RRJ, Araip.75PTZ, Araip.M44G4, Araip.W6DN5, Araip.XPE0S, Araip.8R7CF, Araip.U7TFM, Araip.ZSR5K, Araip.81DBN, Araip.54LLW, Araip.Y6P2P, Araip.QX834, Araip.3P183, Araip.M1C18, Araip.64KRB, Araip.A7AX2, Araip.Q304G, Araip.0DA6J, Araip.36QRN, Araip.4Y4TF,
Araip.V2E5M, Araip.Z8YJ9, Araip.NEX1V, Araip.10EAW, Araip.07HVE, Araip.50IUR, Araip.KJQ40, Araip.N5GRU, Araip.D1C82, Araip.64G4K, Araip.R02HG, Araip.D6MMB, Araip.20HUP, Araip.36TDQ, Araip.7M56I, Araip.CMJ7K, Araip.BV8FB, Araip.B5XHT, Araip.BH6P8, Araip.Q55IR, Araip.MWQ9H, Araip.F3LNM, Araip.EN7EZ, Araip.MU34N, Araip.Y5RDD,
Araip.PPB7K, Araip.P53WL, Araip.F787E, Araip.71T2M, Araip.AIC28, Araip.TH0PC, Araip.FRJ8B, Araip.4028Q, Araip.H3TE7, Araip.BT741, Araip.3WN4K, Araip.DZ5H3, Araip.E93NX, Araip.IDZ3P, Araip.UH5JT, Araip.Y8SXT, Araip.A5J2J, Araip.8K2W2, Araip.W1CYM, Araip.7KZ68, Araip.B379H, Araip.B1ALG, Araip.AS6HF, Araip.79KSY, Araip.L988R,
Araip.FXV2Z, Araip.VK032, Araip.B3F5F, Araip.VP6D2, Araip.EN23F, Araip.9WQ54, Araip.4M4SY, Araip.L2JGI, Araip.A4R36, Araip.6L5NX, Araip.YP690, Araip.TM3LP, Araip.22RYA, Araip.0BH7D, Araip.WCG28, Araip.HYY9H, Araip.5J4IY, Araip.55QND, Araip.52BJT, Araip.VW74U, Araip.DW1WN, Araip.I44BB, Araip.7P7D7, Araip.T4ATQ, Araip.6H5GI,
Araip.MKV6R, Araip.XCY9H, Araip.71FLX, Araip.12RRM, Araip.FJA42, Araip.M01ZK, Araip.74RKK, Araip.66P00, Araip.GNF5N, Araip.14XRX, Araip.GD59T, Araip.CT5HY, Araip.NCA0M, Araip.T22BQ, Araip.F6KFZ, Araip.BE7TA, Araip.N3G74, Araip.DP0N5, Araip.CCK8X, Araip.59D3Z, Araip.024P3, Araip.J2U0J, Araip.VI6GW, Araip.T9CX9, Araip.V2RJA,
Araip.FUK3E, Araip.3S2AJ, Araip.F7999, Araip.E8UKB, Araip.MMV43, Araip.X0B2V, Araip.KNG8V, Araip.K0TZJ, Araip.28MLC, Araip.GLR9E, Araip.46T9Q, Araip.0BT31, Araip.8ZV2A, Araip.Y1DMJ, Araip.ZTS6P, Araip.0T7XC, Araip.LD17Y, Araip.XF159, Araip.63YRC, Araip.NN3DJ, Araip.3D855, Araip.UV3WR, Araip.N74EU, Araip.71W8G, Araip.AU0RS,
Araip.QZ9JJ, Araip.8WM7T, Araip.6Q06X, Araip.78IBI, Araip.MD5H6, Araip.6M6N8, Araip.9D01R, Araip.SE3MC, Araip.K6QDQ, Araip.BGV7N, Araip.R1FST, Araip.1H4V2, Araip.R6I9S, Araip.R8KQ6, Araip.KXJ7T, Araip.51YTT, Araip.TSX3Z, Araip.9ZV2X, Araip.CM8YK, Araip.S69B9, Araip.HCK5K, Araip.21ZQM, Araip.ILM4H, Araip.14FA4, Araip.8XF7G,
Araip.M6WYG, Araip.6TS93, Araip.JD0XB, Araip.5KV8L, Araip.W6JWK, Araip.KU3NI, Araip.V9V10, Araip.605SY, Araip.3V2A7, Araip.L681J, Araip.XBF44, Araip.ZR9LA, Araip.R16ZU, Araip.UQ1DM, Araip.ADG5V, Araip.F25RI, Araip.2DF3R, Araip.LH5XD, Araip.DI7AJ, Araip.44P1W, Araip.F9RU1, Araip.5K8JY, Araip.VW2EE, Araip.ZW85N, Araip.9MB7S,
Araip.B4NZS, Araip.V8GLM, Araip.NH2EH, Araip.DF0SM, Araip.JGI6H, Araip.IYZ3X, Araip.W9BA5, Araip.JLE70, Araip.DIK77, Araip.BQN0K, Araip.KZ1IC, Araip.BY21E, Araip.TCV1L, Araip.EW7LA, Araip.898H9, Araip.8A1M5, Araip.8X9EN, Araip.E0D6J, Araip.E5BVS, Araip.20XDZ, Araip.8VC8X, Araip.T62PH, Araip.D7DEK, Araip.KD3KX, Araip.85555,
Araip.ZF4GZ, Araip.51EE2, Araip.38345, Araip.4L30M, Araip.Y53ZR, Araip.XTB20, Araip.W254S, Araip.6P2PZ, Araip.21NA4, Araip.QR7NH, Araip.NN4C8, Araip.59CCI, Araip.IE287, Araip.CIP4K, Araip.ART9V, Araip.01B8K, Araip.KQ6V4, Araip.UFD3P, Araip.D3D0N, Araip.34I60, Araip.5ZI98, Araip.JH923, Araip.WCH75, Araip.HY2YI, Araip.U3BVR,
Araip.RG8J9, Araip.B7WZZ, Araip.R6M68, Araip.V2HMA, Araip.L9K0H, Araip.14VD4, Araip.PKX1N, Araip.S3VDQ, Araip.X2R77, Araip.I0WHP, Araip.K394P, Araip.15UQN, Araip.Q6R65, Araip.545G3, Araip.4U431, Araip.R4IFK, Araip.DD9NA, Araip.T66PS, Araip.CF28G, Araip.PA2TQ, Araip.I6R1R, Araip.6I5RA, Araip.HKY4A, Araip.TYA8W, Araip.H6S1B,
Araip.A62WX, Araip.VCN0P, Araip.56WT8, Araip.I0JE4, Araip.64E4D, Araip.QAB9D, Araip.2SH4C, Araip.CU7DY, Araip.8UW4J, Araip.S0S72, Araip.R51CV, Araip.D1WAK, Araip.5F544, Araip.37423, Araip.EDA3Y, Araip.KK7TK, Araip.I9ZB8, Araip.A5M38, Araip.E3A8Q, Araip.6F88V, Araip.WVF03, Araip.X2IEW, Araip.EZ6NU, Araip.GM90H, Araip.NXX3S,
Araip.92AJE, Araip.IS5C9, Araip.PWF45, Araip.H48EG, Araip.RT6QG, Araip.BQ3YH, Araip.26F7E, Araip.Y56N6, Araip.DK7T9, Araip.3U0AJ, Araip.VH6HT, Araip.SX5U5, Araip.5KN79, Araip.2G5DA, Araip.KW5UK, Araip.RRB3U, Araip.409FP, Araip.V3I23, Araip.CC9VW, Araip.E2MIX, Araip.07W64, Araip.29K1M, Araip.3815Q, Araip.V1U21, Araip.A34IS,
Araip.ZS1FH, Araip.8LI6X, Araip.JK2QJ, Araip.7H128, Araip.KVY6T, Araip.02L0P, Araip.G7SB0, Araip.3P203, Araip.41SX1, Araip.EQ5RE, Araip.PC00G, Araip.MC2EM, Araip.45X5I, Araip.G3A69, Araip.DFI7Z, Araip.999ML, Araip.PZB7W, Araip.H7NN5, Araip.KV7WM, Araip.ZET1U, Araip.8K8UZ, Araip.SG8LY, Araip.9V3ZQ, Araip.SHS5B, Araip.RF2IV,
Araip.DX9NS, Araip.75FQ6, Araip.8X6BU, Araip.BUS9U, Araip.D0R3X, Araip.22Y3L, Araip.D8P3R, Araip.3EM6P, Araip.IXQ5W, Araip.JC7RA, Araip.54MMR, Araip.X9MCL, Araip.5K3MR, Araip.DWZ17, Araip.D5A51, Araip.EH80H, Araip.II6PL, Araip.DP3JP, Araip.W0E9X, Araip.7T7AZ, Araip.XG71D, Araip.LH3AA, Araip.VV00M, Araip.W48A7, Araip.GNX8T,
Araip.IT6Z9, Araip.BKC0D, Araip.Z3AEH, Araip.QQ9AR, Araip.YXB6F, Araip.D2NG2, Araip.V37R3, Araip.WB8ID, Araip.MBK7R, Araip.XK59I, Araip.7H3IJ, Araip.A6C28, Araip.RI4CM, Araip.MGE63, Araip.BNV7K, Araip.A1WC3, Araip.Z9YCY, Araip.ZGD89, Araip.EKB65, Araip.D0HHT, Araip.R5SLN, Araip.K6CZL, Araip.1R6SZ, Araip.U3RYA, Araip.CV8WE,
Araip.IR1I9, Araip.Y8NQV, Araip.NH8ZA, Araip.AR4ND, Araip.A1F6W, Araip.8ZP6J, Araip.28KH8, Araip.T3XR0, Araip.9WZ3H, Araip.MVZ8P, Araip.WY1SH, Araip.QT4UB, Araip.W50YA, Araip.GH5KP, Araip.VX3RH, Araip.ZM2RF, Araip.V2F19, Araip.0A7CL, Araip.9F52R, Araip.JS7FE, Araip.VA90H, Araip.PK713, Araip.BSZ17, Araip.7RE85, Araip.C7AJI,
Araip.B29WE, Araip.T1TVM, Araip.N3MRQ, Araip.NF7DG, Araip.PA8E0, Araip.2BB1N, Araip.AZ4G5, Araip.YS3X1, Araip.XJN4W, Araip.1P1YZ, Araip.N0JAJ, Araip.ED0ID, Araip.PW1N3, Araip.59R6B, Araip.U8UTV, Araip.RW75J, Araip.VAQ9Z, Araip.0CF6W, Araip.NLB4R, Araip.UMR2E, Araip.JN7ZH, Araip.B845V, Araip.PTY19, Araip.VU7DU, Araip.U8SW2,
Araip.E07MK, Araip.P9NQ7, Araip.Z5484, Araip.PYU91, Araip.2ZF1Y, Araip.PC13B, Araip.19YRX, Araip.8AM62, Araip.ENG6G, Araip.S2MVC, Araip.Y5G34, Araip.K1JTN, Araip.5X0NH, Araip.7N6M4, Araip.XR2D0, Araip.N9YTZ, Araip.4LM6C, Araip.HX4H1, Araip.GAB7J, Araip.RE4UW, Araip.M3PV7, Araip.7B8P4, Araip.DY1NU, Araip.5EW8S, Araip.SX9F2,
Araip.R71J5, Araip.C7I73, Araip.ZWR83, Araip.QF0UL, Araip.87TAW, Araip.8H51Y, Araip.1RD38, Araip.290GK, Araip.1H6HS, Araip.E1GEY, Araip.BF4QJ, Araip.FW6PM, Araip.JC7Y8, Araip.L9C7G, Araip.L4V14, Araip.2E815, Araip.H2D7L, Araip.U28W7, Araip.576WD, Araip.KBI39, Araip.I73VG, Araip.IN01B, Araip.JCX8D, Araip.37HCW, Araip.L2NQZ,
Araip.9N024, Araip.636I7, Araip.D6Z0F, Araip.XVL9X, Araip.JU37R, Araip.EX9W9, Araip.W9CUP, Araip.PP32Z, Araip.LP5BY, Araip.GLN5F, Araip.UMW8F, Araip.YEC10, Araip.P3DTL, Araip.RI3WW, Araip.SI63P, Araip.VSW8B, Araip.Q61SF, Araip.AIF11, Araip.SD4UW, Araip.Z3BCI, Araip.JX6GK, Araip.CV94V, Araip.YF8MJ, Araip.UI6VF, Araip.QJ8TK,
Araip.CV0WG, Araip.D1GPC, Araip.KSF49, Araip.S1F84, Araip.RB4E5, Araip.4U4XR, Araip.Y4R4W, Araip.T8VVL, Araip.5C7VT, Araip.523XS, Araip.45RHI, Araip.38I03, Araip.5GJ94, Araip.ZDP8D, Araip.I1JP3, Araip.1L1V5, Araip.ZLV6B, Araip.0K9CK, Araip.ILH9D, Araip.N8BN3, Araip.RX5DE, Araip.FGG0P, Araip.P7PCB, Araip.JYZ4H, Araip.8H28J,
Araip.EJ673, Araip.G69VR, Araip.98DPV, Araip.VP5ZE, Araip.HU5JH, Araip.D054C, Araip.YS8SJ, Araip.KH5IT, Araip.0ZP55, Araip.QE5ZB, Araip.4V4SU, Araip.50B5X, Araip.W4RAI, Araip.B37JR, Araip.R5PNL, Araip.Y9SXC, Araip.YTI0W, Araip.SXN7B, Araip.AE0X8, Araip.1A4MV, Araip.V1ZDM, Araip.BSJ6S, Araip.P3CAI, Araip.4X410, Araip.WLV74,
Araip.5450Y, Araip.SM4VG, Araip.BK3Q9, Araip.LYY2P, Araip.INW07, Araip.J6PP8, Araip.5WT0G, Araip.E9DWE, Araip.43WXS, Araip.WU6BG, Araip.ZB3XA, Araip.HGE67, Araip.ZCD5F, Araip.2P2F0, Araip.WLL04, Araip.A1JKF, Araip.I0X2E, Araip.X83S3, Araip.JBH3U, Araip.0H2X8, Araip.J2YQP, Araip.ZYP3T, Araip.I08KI, Araip.UPM5P, Araip.09VK1,
Araip.GEB4W, Araip.NZ9WW, Araip.1N7IP, Araip.8MI9G, Araip.A24ZP, Araip.4C6Y1, Araip.I8RPA, Araip.VR3JZ, Araip.5G2GL, Araip.VI1L1, Araip.CJ6VB, Araip.0DY99, Araip.ECF7H, Araip.5199V, Araip.T67PP, Araip.DW29V, Araip.MAU9L, Araip.M5132, Araip.D6SL6, Araip.ER5AW, Araip.YUJ9A, Araip.T2D4X, Araip.558WK, Araip.5M8X8, Araip.1GB59,
Araip.BF9RD, Araip.AD77B, Araip.SRB61, Araip.49Y2T, Araip.B3SIC, Araip.J7W3Z, Araip.B03QY, Araip.63HRP, Araip.50GFR, Araip.34LPA, Araip.E2U1G, Araip.S93TB, Araip.Z0JBJ, Araip.9AQ67, Araip.Y0J10, Araip.NNI1X, Araip.GVH0P, Araip.Y0ZFX, Araip.3IA5A, Araip.CJ5QS, Araip.TW6NE, Araip.1163V, Araip.YZ0LP, Araip.M26X6, Araip.K9JYU,
Araip.6Q19X, Araip.U2HVB, Araip.UR3AF, Araip.RX5S2, Araip.IZ69Y, Araip.XN7XG, Araip.01H2N, Araip.W3QGE, Araip.5MY4R, Araip.T2BSJ, Araip.0JW5Q, Araip.S9L2E, Araip.M0JN0, Araip.RFC0V, Araip.Z0HFB, Araip.SB2SE, Araip.6D36H, Araip.K3Q6G, Araip.US3VF, Araip.F6GTX, Araip.YJI31, Araip.9R7VV, Araip.Q5DB1, Araip.AFK5P, Araip.J9Q5A,
Araip.13WQP, Araip.29A2J, Araip.VY3ZX, Araip.TX24K, Araip.Q1MVL, Araip.9IZ0T, Araip.G5KNS, Araip.3XJ9M, Araip.Y894W, Araip.6WV2C, Araip.9019J, Araip.W2R6A, Araip.I4RZ0, Araip.VG3KL, Araip.62AFJ, Araip.X85P0, Araip.CYW8T, Araip.HPY3H, Araip.452FQ, Araip.FB3GC, Araip.MY3XD, Araip.XAB60, Araip.MSL5F, Araip.BC3UW, Araip.G2U19,
Araip.1J0Y8, Araip.LI1MW, Araip.51WK5, Araip.Z6RXC, Araip.9XP6W, Araip.ZTM5E, Araip.KK73W, Araip.VS98X, Araip.MZJ7P, Araip.RWA3K, Araip.H726S, Araip.PY0W6, Araip.G8PK0, Araip.2R8VA, Araip.8DD5G, Araip.12E24, Araip.WB46L, Araip.FQ4RG, Araip.S1RHU, Araip.853PY, Araip.X5NUU, Araip.J5S8V, Araip.F0BPT, Araip.4GI7N, Araip.793V0,
Araip.SV8P0, Araip.ZM731, Araip.A2UWQ, Araip.AJ3LW, Araip.X1JK5, Araip.7A4AR, Araip.S25SS, Araip.I4TE1, Araip.U3DNP, Araip.88QPZ, Araip.6U20B, Araip.2IY12, Araip.QY40B, Araip.XI7DZ, Araip.ZD7HE, Araip.Z2JJU, Araip.NX054, Araip.U6S02, Araip.F2QIR, Araip.T88GG, Araip.PP2EC, Araip.98XFJ, Araip.XXR93, Araip.533AH, Araip.61AU6,
Araip.1K2P7, Araip.SLU04, Araip.VS2ZZ, Araip.5MB13, Araip.VA5I5, Araip.58Q5N, Araip.DIQ9Z, Araip.QF6DW, Araip.TIZ1J, Araip.H9NKJ, Araip.438FG, Araip.7K2Y6, Araip.BBZ8A, Araip.SD4P3, Araip.P4X64, Araip.Q6GZP, Araip.06TDY, Araip.03WZR, Araip.LH6HR, Araip.07XD6, Araip.Q3GPM, Araip.6IE3Z, Araip.FAF01, Araip.M6X0I, Araip.Y4S06,
Araip.XF81D, Araip.5G9AI, Araip.T83YA, Araip.A108F, Araip.V6SSZ, Araip.PV4IE, Araip.ZJU71, Araip.6VX9H, Araip.F807A, Araip.H61DR, Araip.6D55B, Araip.2726P, Araip.RD2PA, Araip.IH5JS, Araip.1Q8PX, Araip.LXC6U, Araip.JIB5P, Araip.HY9IJ, Araip.PI3IW, Araip.M1F49, Araip.I33DN, Araip.FU7EH, Araip.83GJD, Araip.KXA47, Araip.J9TAK,
Araip.A07UC, Araip.PBK8S, Araip.1U5BB, Araip.8Y014, Araip.9VI82, Araip.C74CH, Araip.D71PR, Araip.T3LUX, Araip.QB1DK, Araip.3U033, Araip.Q58BJ, Araip.LD7VD, Araip.D4HBY, Araip.Q563H, Araip.M1JS2, Araip.48URM, Araip.ZS74A, Araip.KQ339, Araip.WLM1B, Araip.6S3DY, Araip.VZZ1E, Araip.RAS20, Araip.J4V2H, Araip.CA25T, Araip.G0JJM,
Araip.Q39I8, Araip.K8LIV, Araip.JXV3W, Araip.A8EDI, Araip.VC1PN, Araip.5HJ7H, Araip.F6TG6, Araip.ETX4A, Araip.NGQ0A, Araip.5I1EE, Araip.XW7P2, Araip.L7450, Araip.T678W, Araip.N54TA, Araip.X3830, Araip.Q9TXG, Araip.J4GGV, Araip.KKB7D, Araip.MC1RS, Araip.45NKV, Araip.TQ73A, Araip.0G4JD, Araip.471G5, Araip.P158U, Araip.CFK5T,
Araip.U4P2A, Araip.ZPC3N, Araip.R86UC, Araip.F4VJI, Araip.QUS4P, Araip.7H2NS, Araip.VI819, Araip.V2L0E, Araip.LH8GG, Araip.HX3N0, Araip.QM2NA, Araip.BJD5M, Araip.RV49X, Araip.97C7E, Araip.G2Y5Q, Araip.LK4NN, Araip.S9MFB, Araip.PSP44, Araip.UT13T, Araip.H8U0X, Araip.A1J22, Araip.A0QTQ, Araip.39JN9, Araip.1V5S9, Araip.0Y3II,
Araip.A1JC7, Araip.T6AGV, Araip.LNY0I, Araip.ZAP3A, Araip.8G34G, Araip.XHZ99, Araip.8GS8Y, Araip.TN6VE, Araip.NXX37, Araip.P8G5K, Araip.M800H, Araip.NN0H7, Araip.8C4MU, Araip.A2TED, Araip.1VF25, Araip.Z8Q43, Araip.SQR50, Araip.G23J4, Araip.TS7A5, Araip.91WJ2, Araip.Y9IEH, Araip.WV5H0, Araip.QN5QK, Araip.W5573, Araip.482II,
Araip.6AW31, Araip.FV3I5, Araip.A10I8, Araip.QIS54, Araip.565UA, Araip.68XIP, Araip.2U63X, Araip.BT19G, Araip.87NLG, Araip.4S76P, Araip.WZ31P, Araip.DR6QY, Araip.I55SM, Araip.SH7CH, Araip.0LJ0X, Araip.8NJ16, Araip.0W1F2, Araip.FV5JP, Araip.1117E, Araip.C1EZB, Araip.8VG3L, Araip.JD48G, Araip.M1YMA, Araip.MKR00, Araip.JPK9F,
Araip.92VXE, Araip.J7PJ6, Araip.D09NF, Araip.SA4AT, Araip.9A5DM, Araip.R178N, Araip.T9ZZ1, Araip.VZF8R, Araip.2M9UG, Araip.3Y8R0, Araip.VT7KJ, Araip.69LE8, Araip.CY8BI, Araip.L1QE4, Araip.U4GJJ, Araip.Z3KU8, Araip.PEJ3S, Araip.8JC8L, Araip.TME8J, Araip.P43PI, Araip.12GUL, Araip.T16S7, Araip.46VB5, Araip.H07NM, Araip.KNE80,
Araip.Q8IP9, Araip.L5JY1, Araip.YWJ8D, Araip.KL306, Araip.9P45Y, Araip.7N4YT, Araip.F1VEA, Araip.EZD0N, Araip.Z9GTK, Araip.JL870, Araip.IHP9I, Araip.MJ1PB, Araip.MMC70, Araip.W4IRS, Araip.92A2E, Araip.IID88, Araip.4KB77, Araip.F1SZ6, Araip.P38YN, Araip.B0R7Q, Araip.HYL6I, Araip.PF8K2, Araip.H0PL5, Araip.UDC3Q, Araip.9AC4V,
Araip.YRA5M, Araip.CYY4B, Araip.BVW1D, Araip.H8Y66, Araip.IR6Z3, Araip.U12LM, Araip.Y850K, Araip.TC5IH, Araip.5G1B1, Araip.HLE2J, Araip.X7I64, Araip.PZM4L, Araip.75G8B, Araip.551RZ, Araip.3Z2WD, Araip.13HHI, Araip.D61AA, Araip.YTW8M, Araip.FF4NG, Araip.K6MH0, Araip.840I1, Araip.310NP, Araip.0JA9V, Araip.BIA41, Araip.1H048,
Araip.7IR4A, Araip.315RC, Araip.Y3AUB, Araip.IU55E, Araip.9YX11, Araip.230EN, Araip.ZSL68, Araip.P5MA9, Araip.AKY56, Araip.891PC, Araip.UZ1JB, Araip.QE12A, Araip.I5MUZ, Araip.FQ6PP, Araip.PKN8E, Araip.53ZF4, Araip.WP97D, Araip.UCI1R, Araip.8NY8J, Araip.W8Y03, Araip.F0WWP, Araip.C4EXT, Araip.3PM87, Araip.JD5VD, Araip.N9N0A,
Araip.S5CA7, Araip.46QVW, Araip.Z5UEI, Araip.DWZ32, Araip.J7793, Araip.P41GP, Araip.0I6KS, Araip.ASA8F, Araip.X5WHZ, Araip.68JNY, Araip.FXS1L, Araip.LBX9K, Araip.1Z8CN, Araip.RI8EI, Araip.1A074, Araip.PLL9Z, Araip.6JS0Q, Araip.B5SY3, Araip.YN0DS, Araip.Y90LF, Araip.92H85, Araip.HB0PG, Araip.A2429, Araip.TUZ19, Araip.MQ4Q8,
Araip.JPM6V, Araip.CRZ51, Araip.XM2RN, Araip.3DF0D, Araip.I81Z4, Araip.1P21P, Araip.VXP95, Araip.6E167, Araip.U20S9, Araip.R6SL8, Araip.Z633N, Araip.Y2FFL, Araip.F9ZJ9, Araip.LA8G5, Araip.K4HRJ, Araip.M7SF9, Araip.Z6C3N, Araip.H0447, Araip.0NG6C, Araip.JTE7V, Araip.4208R, Araip.P8LY7, Araip.3L7PP, Araip.B3EN3, Araip.Y4D4P,
Araip.JFS3P, Araip.JIQ05, Araip.LRG4I, Araip.HF7RP, Araip.83G0C, Araip.ZXB9C, Araip.33TAA, Araip.L4ZBL, Araip.251PI, Araip.FF77E, Araip.E4MY6, Araip.DQI4G, Araip.KS37X, Araip.EI0LF, Araip.EK9Q1, Araip.Q7F6I, Araip.YXJ3K, Araip.3KL67, Araip.UC484, Araip.39IGX, Araip.2E7NL, Araip.87D88, Araip.EXM1L, Araip.16ZD0, Araip.TSK3A,
Araip.ZC6BA, Araip.21FMI, Araip.6PI0D, Araip.B6B78, Araip.P307S, Araip.RYF10, Araip.05CEN, Araip.SM231, Araip.YG62D, Araip.T7I85, Araip.5HV78, Araip.GV8QE, Araip.M9WMF, Araip.47TK7, Araip.B5SV0, Araip.FIM7V, Araip.G2WFV, Araip.JLQ0Y, Araip.034K0, Araip.QZ6Y2, Araip.7QQ9G, Araip.R00AX, Araip.4345S, Araip.T42NE, Araip.E5QEE,
Araip.72KDF, Araip.HA1GI, Araip.KFE2A, Araip.70LY3, Araip.1TL1J, Araip.VDB1M, Araip.Q99H0, Araip.Q260M, Araip.2YP2G, Araip.7JR5V, Araip.W2VCR, Araip.L5ERK, Araip.KV9IU, Araip.WM0YD, Araip.4D681, Araip.F7SDX, Araip.S7H0U, Araip.LPU2U, Araip.H1GMP, Araip.HC7Q0, Araip.5HF3X, Araip.C1BT9, Araip.41VVU, Araip.WI17V, Araip.08K6G,
Araip.F3LKW, Araip.J01VA, Araip.MUJ42, Araip.Y16KP, Araip.ITF7X, Araip.YG9V7, Araip.T0ILT, Araip.G03XU, Araip.73385, Araip.07HG9, Araip.XE1AS, Araip.868AK, Araip.YEU7U, Araip.74FA7, Araip.N76B5, Araip.GG07M, Araip.89SBE, Araip.YB7SN, Araip.FTD0I, Araip.435DT, Araip.G1LAC, Araip.8GU9K, Araip.NI50M, Araip.253WZ, Araip.VC3KW,
Araip.2Z1C1, Araip.R0A5Q, Araip.LDA8W, Araip.4ZH90, Araip.GF4KA, Araip.DU88Q, Araip.EAB4Y, Araip.79UP9, Araip.A58GB, Araip.SJ4Q3, Araip.N2800, Araip.WU3YG, Araip.LCN4A, Araip.BHM77, Araip.E13TP, Araip.YBR8J, Araip.VXN6M, Araip.XGY21, Araip.70CFV, Araip.D3JC1, Araip.DDZ32, Araip.ACE37, Araip.V8K8B, Araip.J78KM, Araip.W6DN0,
Araip.RV2ZZ, Araip.F1Z67, Araip.2LX3X, Araip.Q4NNC, Araip.C7GK2, Araip.D8U59, Araip.FBQ1D, Araip.UMX21, Araip.0Z0IQ, Araip.X2QIF, Araip.77KY5, Araip.P90X5, Araip.B7MLT, Araip.Q4FLH, Araip.HY75L, Araip.9LS3L, Araip.YBU7P, Araip.EF3DD, Araip.WGJ8N, Araip.D7U08, Araip.ZW9IZ, Araip.0L3VD, Araip.X2SDZ, Araip.J3PD0, Araip.E87WN,
Araip.BY11R, Araip.59472, Araip.F3DQR, Araip.IBC78, Araip.0FB59, Araip.ZL9KD, Araip.IJA2Z, Araip.JS9SN, Araip.C1JE2, Araip.V9NIV, Araip.HCG81, Araip.NFF6I, Araip.4C08I, Araip.L7WHL, Araip.JG351, Araip.I71AR, Araip.28VL4, Araip.S5T3B, Araip.JH135, Araip.PLU2V, Araip.1YE5D, Araip.GM531, Araip.JAE3N, Araip.P8RUH, Araip.UNE6U,
Araip.4FD46, Araip.VS9DN, Araip.K3DD8, Araip.IQ27U, Araip.LIY3A, Araip.RM65A, Araip.RX5RL, Araip.8DI3L, Araip.40UH8, Araip.87DC8, Araip.LAZ31, Araip.WDK63, Araip.K1A48, Araip.X01H9, Araip.E5BJJ, Araip.JSU0J, Araip.V2S44, Araip.7V3TI, Araip.QQ1MJ, Araip.UD0YL, Araip.S7K60, Araip.QC4K0, Araip.WDY6V, Araip.5B780, Araip.AQV0I,
Araip.GNV0U, Araip.TSF8M, Araip.Z929U, Araip.FF76C, Araip.22863, Araip.18DX7, Araip.ZL8H3, Araip.PB567, Araip.HBA33, Araip.80E2A, Araip.I6524, Araip.X4YKT, Araip.LD6G8, Araip.94EL9, Araip.SFU2A, Araip.Q5VU7, Araip.FZ0HF, Araip.XD6TC, Araip.GH2X2, Araip.RS4E7, Araip.YH80N, Araip.30NNQ, Araip.FD9KS, Araip.GV2B3, Araip.XGN8C,
Araip.U016V, Araip.NTN0B, Araip.KCK8F, Araip.BWV8I, Araip.S3SRW, Araip.BUD2P, Araip.GH1UQ, Araip.GZC6J, Araip.44VI4, Araip.3IN78, Araip.43FZ8, Araip.HYF2W, Araip.5GT5G, Araip.TUB1K, Araip.X3G2G, Araip.SXR8U, Araip.TT5YQ, Araip.F7Q4D, Araip.QG5PD, Araip.Q97Y0, Araip.CF8JT, Araip.K40IJ, Araip.96418, Araip.TN563, Araip.F8Z52,
Araip.H9SKV, Araip.H60AZ, Araip.3579R, Araip.JA2G4, Araip.M5XPY, Araip.0Z5TL, Araip.0E7YN, Araip.CWC1E, Araip.50DTC, Araip.B3EM1, Araip.M43PI, Araip.EQQ7V, Araip.EQ9JZ, Araip.E9N7G, Araip.E35DJ, Araip.58Y3G, Araip.WR84Y, Araip.SSF7J, Araip.E735L, Araip.4C9FW, Araip.93MIQ, Araip.Y2T0L, Araip.JTI0A, Araip.UD0TW, Araip.1K4XV,
Araip.612WY, Araip.EP8AA, Araip.VWZ2K, Araip.J1VUP, Araip.9PP86, Araip.SPM51, Araip.BM9Y9, Araip.TY57L, Araip.094M3, Araip.99J68, Araip.9J3I9, Araip.Y0MZZ, Araip.KP8VX, Araip.LVZ22, Araip.ZJE9I, Araip.X5FWF, Araip.Y73CN, Araip.L03M8, Araip.ZW0QJ, Araip.TT0DL, Araip.16BK7, Araip.P90R5, Araip.74X8C, Araip.47D4Z, Araip.UU7KH,
Araip.KA127, Araip.EFT8Q, Araip.5VP4Z, Araip.LD73U, Araip.B36HD, Araip.LH5JH, Araip.JNW7G, Araip.X0PQ9, Araip.3867I, Araip.M15N8, Araip.E44AI, Araip.K94XG, Araip.307HK, Araip.CG1I7, Araip.8V9X0, Araip.6L3RV, Araip.ZRH76, Araip.89241, Araip.F2FQJ, Araip.4D1A3, Araip.N1ACS, Araip.479Q2, Araip.DFH6E, Araip.W4GIV, Araip.NBN2T,
Araip.D59WV, Araip.G0Q9N, Araip.45PGJ, Araip.WRA68, Araip.91FU3, Araip.KLU9X, Araip.728KK, Araip.JB7EU, Araip.LKN71, Araip.XZ67B, Araip.CI38D, Araip.BE9WU, Araip.LUZ4E, Araip.N2RMA, Araip.PR810, Araip.NYD43, Araip.E4JIB, Araip.Y9DNT, Araip.K0PT4, Araip.727WX, Araip.FM7GV, Araip.TCP12, Araip.Z81B5, Araip.LW4LX, Araip.1ZW45,
Araip.84ACM, Araip.QF3KN, Araip.5A5J5, Araip.Y5XBN, Araip.25B03, Araip.J20VF, Araip.SR8Z2, Araip.XZ98F, Araip.565TI, Araip.5PK3U, Araip.C57SI, Araip.DY5T7, Araip.44Q3I, Araip.P8PG3, Araip.PDZ35, Araip.KD1I2, Araip.YR35J, Araip.4E2GG, Araip.5650S, Araip.5K6YB, Araip.99Z5P, Araip.SK3SZ, Araip.N7PPQ, Araip.M9WTC, Araip.WTN7U
